Molybdopterin biosynthesis in Phlebiopsis gigantea 11061_1 CR5-6

Class: Cofactor biosynthesis. Proteins placed by automatic annotation (unreviewed entries).

Member: molybdopterin molybdotransferase (EC 2.10.1.1); molybdopterin adenylyltransferase (EC 2.7.7.75). Genes: PHLGIDRAFT_125557 (A0A0C3NY66)
  adenylyl-molybdopterin + molybdate = Mo-molybdopterin + AMP + H(+) [RHEA:35047]
  molybdopterin + ATP + H(+) = adenylyl-molybdopterin + diphosphate [RHEA:31331]
Member: GTP 3',8-cyclase (EC 4.1.99.22). Genes: PHLGIDRAFT_76428 (A0A0C3RTQ0)
  GTP + AH2 + S-adenosyl-L-methionine = (8S)-3',8-cyclo-7,8-dihydroguanosine 5'-triphosphate + 5'-deoxyadenosine + L-methionine + A + H(+) [RHEA:49576]
Other members. Genes: PHLGIDRAFT_108780 (A0A0C3S4H7), PHLGIDRAFT_64245 (A0A0C3S562)
